Campylobacter jejuni subsp. jejuni F38011
=========================================

Carbohydrate-active enzymes of this genome, by CAZy family (locus or protein name [GenBank protein]).
Taxonomy ID: 1408176
Lineage: cellular organisms; Bacteria; Pseudomonadati; Campylobacterota; Epsilonproteobacteria; Campylobacterales; Campylobacteraceae; Campylobacter; Campylobacter jejuni; Campylobacter jejuni subsp. jejuni
Glycoside Hydrolases (GH) in 3 proteins; GlycosylTransferases (GT) in 25 proteins; Carbohydrate Esterases (CE) in 1 proteins; Carbohydrate-Binding Modules (CBM) in 1 proteins

GH23
  CJH_04220 [AIW10062.1]
GH23+CBM50
  CJH_03265 [AIW09891.1]
GHnc
  CJH_07990 [AIW10752.1]
GT2
  CJH_07565 [AIW10671.1]
  CJH_05670 [AIW10326.1]
  CJH_05705 [AIW10333.1]
  CJH_05715 [AIW10335.1]
  CJH_05720 [AIW10336.1]
  CJH_07560 [AIW10670.1]
GT4
  CJH_05710 [AIW10334.1]
  CJH_05655 [AIW10323.1]
  CJH_05665 [AIW10325.1]
  CJH_05675 [AIW10327.1]
GT9
  CJH_05695 [AIW10331.1]
  CJH_05740 [AIW10338.1]
GT19
  CJH_01440 [AIW09549.1]
GT25
  CJH_05745 [AIW10339.1]
GT28
  CJH_05210 [AIW10241.1]
GT30
  CJH_03555 [AIW09941.1]
GT51
  CJH_02580 [AIW09760.1]
GT66
  CJH_05660 [AIW10324.1]
GT107+GT107
  CJH_07455 [AIW10649.1]
GT111
  CJH_07535 [AIW10665.1]
GT119
  CJH_06400 [AIW10466.1]
  CJH_06485 [AIW10472.1]
  CJH_05205 [AIW10240.1]
GTnc
  CJH_06640 [AIW10499.1]
  CJH_07570 [AIW10672.1]
CE11
  CJH_00675 [AIW09411.1]